Metabolic network rhea_SHIDS of Shigella dysenteriae serotype 1 (strain Sd197): one group of reactions.

- 3-phosphoshikimate 1-carboxyvinyltransferase: 3-phosphoshikimate + phosphoenolpyruvate <=> 5-O-(1-carboxyvinyl)-3-phosphoshikimate + phosphate [generic compartment 1]. Genes: SDY_2353
- thiamine phosphate synthase: 4-amino-2-methyl-5-(diphosphooxymethyl)pyrimidine + 2 H(+) + 2-(2-carboxy-4-methylthiazol-5-yl)ethyl phosphate <=> diphosphate + CO2 + thiamine phosphate [generic compartment 1]. Genes: SDY_3733
- 6,7-dimethyl-8-ribityllumazine synthase: 6,7-dimethyl-8-(1-D-ribityl)lumazine + H(+) + phosphate + 2 H2O <=> 5-amino-6-(D-ribitylamino)uracil + (2S)-2-hydroxy-3-oxobutyl phosphate [generic compartment 1]. Genes: SDY_0319
- tRNA dimethylallyltransferase: adenosine(37) in tRNA + dimethylallyl diphosphate <=> N(6)-dimethylallyladenosine(37) in tRNA + diphosphate [generic compartment 1]. Genes: SDY_4418
- phosphatidylglycerol--prolipoprotein diacylglyceryl transferase: L-cysteinyl-[prolipoprotein] + a 1,2-diacyl-sn-glycero-3-phospho-(1'-sn-glycerol) <=> an S-1,2-diacyl-sn-glyceryl-L-cysteinyl-[prolipoprotein] + sn-glycerol 1-phosphate [generic compartment 1]. Genes: SDY_3045
- thiamine phosphate synthase: 4-amino-2-methyl-5-(diphosphooxymethyl)pyrimidine + H(+) + 4-methyl-5-(2-phosphooxyethyl)-thiazole <=> diphosphate + thiamine phosphate [generic compartment 1]. Genes: SDY_3733
- spermidine synthase: S-methyl-5'-thioadenosine + spermidine + H(+) <=> S-adenosyl 3-(methylsulfanyl)propylamine + putrescine [generic compartment 1]. Genes: SDY_0028
- 4-hydroxybenzoate polyprenyltransferase: diphosphate + 4-hydroxy-3-(all-trans-octaprenyl)benzoate <=> all-trans-octaprenyl diphosphate + 4-hydroxybenzoate [generic compartment 1]. Genes: SDY_4534
- quinolinate synthase: iminosuccinate + dihydroxyacetone phosphate <=> H(+) + quinolinate + phosphate + 2 H2O [generic compartment 1]. Genes: SDY_0694
- thiamine phosphate synthase: 4-amino-2-methyl-5-(diphosphooxymethyl)pyrimidine + 2-[(2R,5Z)-2-carboxy-4-methylthiazol-5(2H)-ylidene]ethyl phosphate + 2 H(+) <=> diphosphate + CO2 + thiamine phosphate [generic compartment 1]. Genes: SDY_3733
- UDP-N-acetylglucosamine 1-carboxyvinyltransferase: UDP-N-acetyl-alpha-D-glucosamine + phosphoenolpyruvate <=> UDP-N-acetyl-3-O-(1-carboxyvinyl)-alpha-D-glucosamine + phosphate [generic compartment 1]. Genes: SDY_3370
- 3-deoxy-8-phosphooctulonate synthase: D-arabinose 5-phosphate + phosphoenolpyruvate + H2O <=> 3-deoxy-alpha-D-manno-2-octulosonate-8-phosphate + phosphate [generic compartment 1]. Genes: SDY_1264
- methionine adenosyltransferase: diphosphate + S-adenosyl-L-methionine + phosphate <=> ATP + L-methionine + H2O [generic compartment 1]. Genes: SDY_3130

Group: Transferases: transferring alkyl or aryl groups, other than methyl groups (EC 2.5)
